Organism: Prunus mume
Source: PlantRegMap
Method: promoter motif matches that lie in conserved elements or pass the FunTFBS conservation filter

Targets with a functional binding site (FunTFBS) (6):
LOC103323197, LOC103319331, LOC103336656, LOC103320311, LOC103343380, TRNAF-GAA

Targets with a motif in a conserved element (84):
LOC103319158, LOC103319301, LOC103319412, LOC103319770, LOC103320417, LOC103320666, LOC103321038, LOC103321043, LOC103321242, LOC103321328, LOC103321635, LOC103322955, LOC103323308, LOC103323547, LOC103323573, LOC103323785, LOC103324125, LOC103324492, LOC103324617, LOC103324651, LOC103324958, LOC103325321, LOC103325658, LOC103325865, LOC103326298,
LOC103328973, LOC103329025, LOC103329368, LOC103329850, LOC103329868, LOC103330022, LOC103330225, LOC103330289, LOC103330473, LOC103330488, LOC103331939, LOC103333120, LOC103333129, LOC103333255, LOC103333355, LOC103333388, LOC103333695, LOC103333810, LOC103333857, LOC103333859, LOC103334043, LOC103334337, LOC103334504, LOC103335076, LOC103335211,
LOC103336057, LOC103336496, LOC103336641, LOC103336909, LOC103337388, LOC103337412, LOC103337734, LOC103337955, LOC103338073, LOC103338981, LOC103339096, LOC103339156, LOC103339589, LOC103339866, LOC103339928, LOC103340299, LOC103340756, LOC103340980, LOC103341538, LOC103342467, LOC103343329, LOC103343870, LOC103343979, LOC103343991, LOC103344006,
LOC107880274, LOC107880669, LOC107880981, LOC107881247, LOC107881259, LOC107881795, TRNAA-AGC, TRNAK-CUU, TRNAN-GUU

Regulon: LOC103329228 targets
